Organism: Vanilla planifolia
Source: MapMan bin assignment (PLAZA 5.0)

Genes assigned to this bin (2):
- HPP92_026160
- HPP92_020472

MapMan bin: RNA biosynthesis > RNA polymerase II-dependent transcription > transcription initiation > SNAP snRNA transcription factor complex > component SNAPC1
Identifier: 15.3.3.7.1
Parent bin: RNA biosynthesis > RNA polymerase II-dependent transcription > transcription initiation > SNAP snRNA transcription factor complex
